One subsystem of EMBL GEMs Desulfurobacterium atlanticum DSM 15668, a genome-scale metabolic model of Desulfurobacterium atlanticum DSM 15668: 9 reactions and 11 genes.
The model file names no subsystems; reactions are grouped by the subsystem or pathway that their identifiers have in BiGG, VMH, KEGG or MetaCyc, so a group may be only a fragment of its pathway.

1. Histidinol-phosphatase, EC 3.1.3.15
   H2O + L-Histidinol phosphate → L-Histidinol + Phosphate  (cytosol)
   Genes: WP_089322086.1 or WP_089322437.1

2. Histidinol dehydrogenase, EC 1.1.1.23
   H2O + L-Histidinol + 2 NAD+ → 3 H+ + L-Histidine + 2 NADH  (cytosol)
   Genes: WP_089322408.1

3. Phosphoribosylpyrophosphate synthetase, EC 2.7.6.1
   ATP + Alpha-D-Ribose 5-phosphate ⇌ AMP + H+ + 5-Phospho-alpha-D-ribose 1-diphosphate  (cytosol)
   Genes: WP_089323337.1

4. ATP phosphoribosyltransferase, EC 2.4.2.17
   ATP + 5-Phospho-alpha-D-ribose 1-diphosphate → Diphosphate + 1-(5-Phosphoribosyl)-ATP  (cytosol)
   Genes: WP_089323263.1

5. Phosphoribosyl-ATP pyrophosphatase, EC 3.6.1.31
   H2O + 1-(5-Phosphoribosyl)-ATP → H+ + Diphosphate + 1-(5-Phosphoribosyl)-AMP  (cytosol)
   Genes: WP_089322639.1

6. Phosphoribosyl-AMP cyclohydrolase, EC 3.5.4.19
   H2O + 1-(5-Phosphoribosyl)-AMP → 1-(5-Phosphoribosyl)-5-[(5-phosphoribosylamino)methylideneamino]imidazole-4-carboxamide  (cytosol)
   Genes: WP_089322639.1 or WP_089322751.1

7. 1-(5-phosphoribosyl)-5-[(5-phosphoribosylamino)methylideneamino)imidazole-4-carboxamide isomerase, EC 5.3.1.16
   1-(5-Phosphoribosyl)-5-[(5-phosphoribosylamino)methylideneamino]imidazole-4-carboxamide ⇌ 5-[(5-phospho-1-deoxyribulos-1-ylamino)methylideneamino]-1-(5-phosphoribosyl)imidazole-4-carboxamide  (cytosol)
   Genes: WP_089323241.1

8. Imidazole-glycerol-3-phosphate synthase, EC 4.1.3.-
   L-Glutamine + 5-[(5-phospho-1-deoxyribulos-1-ylamino)methylideneamino]-1-(5-phosphoribosyl)imidazole-4-carboxamide → 5-Amino-1-(5-Phospho-D-ribosyl)imidazole-4-carboxamide + D-erythro-1-(Imidazol-4-yl)glycerol 3-phosphate + L-Glutamate + H+  (cytosol)
   Genes: WP_089323032.1 and WP_089323141.1

9. Imidazoleglycerol-phosphate dehydratase, EC 4.2.1.19
   D-erythro-1-(Imidazol-4-yl)glycerol 3-phosphate → H2O + 3-(Imidazol-4-yl)-2-oxopropyl phosphate  (cytosol)
   Genes: WP_089322419.1

Genes: WP_089323263.1, WP_089322408.1, WP_089322086.1, WP_089322437.1, WP_089323032.1, WP_089323141.1, WP_089322419.1, WP_089322639.1, WP_089322751.1, WP_089323241.1, WP_089323337.1

Subsystem: Histidine metabolism